Protein pupylation in Cellulomonas denverensis

Class: Protein modification. Proteins placed by automatic annotation (unreviewed entries).

Other members. Genes: pafA (HGA03_05470, A0A7X6KU01)
